linoleate biosynthesis I (plants)

Organism: Dioscorea rotundata
Source: DrotundataCyc enzyme list, placed on PMN pathways by enzyme name (computationally predicted pathway/genome database)

Steps:
1. oleoyl-CoA + a glycerolipid <=> a [glycerolipid]-oleate + coenzyme A (EC 2.3.1.23; RXN-9670)
   no enzyme is linked to this step in the database
2. a [glycerolipid]-oleate + 2 reduced ferredoxin [iron-sulfur] cluster + dioxygen + 2 H+ => a [glycerolipid]-linoleate + 2 oxidized ferredoxin [iron-sulfur] cluster + 2 H2O (EC 1.14.19.23; RXN-16036)
   no enzyme is linked to this step in the database
3. a [glycerolipid]-oleate + 2 ferrocytochrome b5 + dioxygen + 2 H+ => a [glycerolipid]-linoleate + 2 ferricytochrome b5 + 2 H2O (EC 1.14.19.22; RXN-9669)
   enzyme: oleoyl-lipid 12-desaturase, encoded by DRNTG_08549
   follows step 1
4. a [glycerolipid]-linoleate + coenzyme A => linoleoyl-CoA + a glycerolipid (EC 2.3.1.23; RXN-16045)
   no enzyme is linked to this step in the database
   follows step 2

Genes (1): DRNTG_08549

Identifier: PWY-5995
Pathway class: Linoleate Biosynthesis
Linked pathways: oleoyl-CoA -> oleate biosynthesis I (plants); a [glycerolipid]-linoleate -> α-linolenate biosynthesis I (plants and red algae)
Evidence in the reference record: curator inference

Summary (from the reference record of this pathway):
Linoleate (18:2) is a polyunsaturated fatty acid that is abundant in many vegetable oils, especially safflower and sunflower oils. It is an essential dietary requirement for all mammals that lack the delta12 desaturase that produces it. Linolenate (18:3), a further desaturated form from linoleate is the precursor of plant hormone jasmonic acids. Linoleate is derived from oleate (18:1). The second double bound was inserted after oleate is attached to lipids (see glycolipid desaturation, phospholipid desaturation). As depicted here, free oleate after released from oleoyl-[acp], is activated as oleoyl-CoA. Oleoyl-CoA is then incorporated into lipids and is further desaturated to linoleoyl groups.
